Organism: Ramlibacter rhizophilus. Proteins placed by automatic annotation (unreviewed entries).

Sub-pathway: L-kynurenine from L-tryptophan
Step 1 of 2: tryptophan 2,3-dioxygenase (EC 1.13.11.11). Genes: kynA (EZ242_20055, A0A4Z0BGD0)
  L-tryptophan + O2 = N-formyl-L-kynurenine [RHEA:24536]

Pathway: L-tryptophan degradation via kynurenine pathway (amino-acid degradation) in Ramlibacter rhizophilus.
